1-deoxy-D-xylulose 5-phosphate biosynthesis in Holdemania filiformis

Class: Metabolic intermediate biosynthesis. Proteins placed by automatic annotation (unreviewed entries).

Sub-pathway: 1-deoxy-D-xylulose 5-phosphate from D-glyceraldehyde 3-phosphate and pyruvate
Step 1 of 1: 1-deoxy-D-xylulose-5-phosphate synthase (EC 2.2.1.7). Genes: dxs (DWY25_11195, A0A412FY77)
  D-glyceraldehyde 3-phosphate + pyruvate + H(+) = 1-deoxy-D-xylulose 5-phosphate + CO2 [RHEA:12605]
